A KEGG organism pathway
Organism: Pectobacterium polaris (Prokaryotes > Bacteria > Enterobacteria > Pectobacterium)
Derived from the reference map by orthology, which does not show that the pathway is active here.
Only part of this genome's gene assignments is listed here.

[Interactions and regulation (reference wiring, genes placed by orthology)]
BJK05_08575 [iscS]/BJK05_10315 [iscS] activates BJK05_10265 [TST].
BJK05_08575 [iscS]/BJK05_10315 [iscS] activates BJK05_15730 [tusA].
moaD binds BJK05_02600 [moeB].
moaD activates moaE.
BJK05_08575 [iscS]/BJK05_10315 [iscS] activates BJK05_02600 [moeB].
BJK05_07985 [tusE] activates BJK05_04365 [mnmA] by binding.
BJK05_08575 [iscS]/BJK05_10315 [iscS] activates BJK05_00395 [thiI].
BJK05_00395 [thiI] binds BJK05_17730 [thiF].
BJK05_17725 [thiS] activates BJK05_17730 [thiF].

[Genes]
BJK05_04365: tRNA 2-thiouridine(34) synthase MnmA [K00566; EC 2.8.1.13]
BJK05_10265: 3-mercaptopyruvate sulfurtransferase [K01011; EC 2.8.1.1, 2.8.1.2]
BJK05_17730: molybdopterin-synthase adenylyltransferase MoeB [K03148; EC 2.7.7.73]
BJK05_00395: tRNA 4-thiouridine(8) synthase ThiI [K03151; EC 2.8.1.4]
BJK05_17725: sulfur carrier protein ThiS [K03154]
moaE (BJK05_02730): molybdenum cofactor biosynthesis protein MoaE [K03635; EC 2.8.1.12]
moaD (BJK05_02725): sulfur-carrier protein [K03636]
BJK05_02720: molybdenum cofactor biosynthesis protein C [K03637; EC 4.6.1.17]
BJK05_02715: molybdenum cofactor biosynthesis protein B [K03638; EC 2.7.7.75]
moaA (BJK05_02710): cyclic pyranopterin phosphate synthase [K03639; EC 4.1.99.22]
BJK05_13355: molybdopterin adenylyltransferase [K03831; EC 2.7.7.75]
BJK05_15730: sulfurtransferase TusA [K04085; EC 2.8.1.-]
BJK05_08575: cysteine desulfurase NifS [K04487; EC 2.8.1.7]
BJK05_10315: IscS subfamily cysteine desulfurase [K04487; EC 2.8.1.7]
BJK05_07985: sulfurtransferase TusE [K11179; EC 2.8.1.-]
BJK05_02600: molybdopterin-synthase adenylyltransferase MoeB [K21029; EC 2.7.7.80]

Name of this pathway: Sulfur relay system - Pectobacterium polaris
KEGG pathway ppoa04122
Class: Genetic Information Processing > Folding, sorting and degradation

Ubiquitin and ubiquitin-like proteins (Ubls) are signalling messengers that control many cellular functions, such as cell proliferation, apoptosis, and DNA repair. It is suggested that Ub-protein modification evolved from prokaryotic sulfurtransfer systems. Molybdenum cofactor (Moco) and thiamin are sulfur-containing cofactors whose biosynthesis includes a key sulfur transfer step that uses unique sulfur carrier proteins, MoaD and ThiS. Ubiquitin, MoaD, and ThiS are all structurally related proteins whose C-termini are activated through adenylation by homologous E1-like enzymes. s2T biosynthesis may share similar chemistry with Moco and thiamin synthesis. In Saccharomyces cerevisiae, Urm1 and Uba4 function as part of a ubl protein conjugation system, though they have sequence homology to bacterial sulfur-transfer enzymes and the ability to function in sulfur transfer.
